L-serine biosynthesis in Cellulomonas composti

Class: Amino-acid biosynthesis. Proteins placed by automatic annotation (unreviewed entries).

Sub-pathway: L-serine from 3-phospho-D-glycerate
Step 1 of 3: phosphoglycerate dehydrogenase (EC 1.1.1.95); 2-oxoglutarate reductase (EC 1.1.1.399). Genes: serA (CCO02nite_09210, A0A511J991)
  (2R)-3-phosphoglycerate + NAD(+) = 3-phosphooxypyruvate + NADH + H(+) [RHEA:12641]
  (R)-2-hydroxyglutarate + NAD(+) = 2-oxoglutarate + NADH + H(+) [RHEA:49612]
Step 2 of 3: phosphoserine transaminase (EC 2.6.1.52). Genes: CCO02nite_24940 (A0A511JD11)
  O-phospho-L-serine + 2-oxoglutarate = 3-phosphooxypyruvate + L-glutamate [RHEA:14329]
  4-(phosphooxy)-L-threonine + 2-oxoglutarate = (R)-3-hydroxy-2-oxo-4-phosphooxybutanoate + L-glutamate [RHEA:16573]
Step 3 of 3: phosphoserine phosphatase (EC 3.1.3.3). Genes: CCO02nite_00430 (A0A511J5W1)
  O-phospho-L-serine + H2O = L-serine + phosphate [RHEA:21208]
  O-phospho-D-serine + H2O = D-serine + phosphate [RHEA:24873]
